Glyoxylate and dicarboxylate metabolism in Salmonella bongori serovar 66:z41:- str. SA19983605

Class: Carbohydrate metabolism. Proteins placed by automatic annotation (unreviewed entries).

Member: 2-dehydro-3-deoxy-phosphogluconate aldolase (EC 4.1.2.14); (4S)-4-hydroxy-2-oxoglutarate aldolase (EC 4.1.3.42). Genes: LFZ56_09195 (A0A248K822)
  2-dehydro-3-deoxy-6-phospho-D-gluconate = D-glyceraldehyde 3-phosphate + pyruvate [RHEA:17089]
  (4S)-4-hydroxy-2-oxoglutarate = glyoxylate + pyruvate [RHEA:35639]
